One subsystem of phaeogem Undaria pinnatifida, a genome-scale metabolic model of Undaria pinnatifida: 3 reactions and 11 genes.

- glycine + a [glycine-cleavage complex H protein] N6-[(R)-lipoyl]-L-lysine + H+ ⇌ a [glycine-cleavage complex H protein] N6-aminomethyldihydrolipoyl-L-lysine + CO2 in the cytosol. P-protein, encoded by (UNPIN0252CG0040) or (UNPIN0021CG0340) or (UNPIN0464CG0020) or (UNPIN0464CG0020 and UNPIN0464CG0030) or (UNPIN0464CG0030).
- a [glycine-cleavage complex H protein] N6-aminomethyldihydrolipoyl-L-lysine + a tetrahydrofolate ⇌ a [glycine-cleavage complex H protein] N6-dihydrolipoyl-L-lysine + a 5,10-methylenetetrahydrofolate + ammonium in the cytosol. S-aminomethyldihydrolipoylprotein:(6S)-tetrahydrofolate aminomethyltransferase (ammonia-forming), encoded by (UNPIN1301CG0040 and UNPIN0297CG0020) or (UNPIN0348CG0050) or (UNPIN0050CG0330).
- a [glycine-cleavage complex H protein] N6-dihydrolipoyl-L-lysine + NAD+ ⇌ a [glycine-cleavage complex H protein] N6-[(R)-lipoyl]-L-lysine + NADH + H+ in the cytosol. RXN-8629, encoded by (UNPIN0117CG0170) or (UNPIN0021CG0340) or (UNPIN0372CG0020) or (UNPIN0063CG0130).

Subsystem: glycine biosynthesis II